MapMan bin: Phytohormone action > brassinosteroid > perception and signal transduction > scaffold protein (TTL)
Species: Chenopodium quinoa
Database: MapMan bin assignment (MapMan store resource 546)
Identifier: 11.3.2.5
Parent bin: Phytohormone action > brassinosteroid > perception and signal transduction

Genes assigned to this bin (2):
- aur62019521-ra
- aur62036116-ra
